Organism: Mus musculus
Source: Rat Genome Database disease ontology annotations
Evidence codes: ISO sequence orthology

Genes annotated directly (3):
- Champ1 (chromosome alignment maintaining phosphoprotein 1): ISO from ClinVar PMID:25741868
- Cacna1e (calcium channel, voltage-dependent, R type, alpha 1E subunit): ISO from ClinVar PMID:17660294
- Tbck (TBC1 domain containing kinase): ISO from ClinVar PMID:25741868

Genes annotated directly: ISO from ClinVar (5):
Cic, Dhx9, Igf1r, Kdm5b, Scn2a

Disease: Nuchal Cord
A complication of pregnancy in which the UMBILICAL CORD wraps around the fetal neck once or multiple times. In some cases, cord entanglement around fetal neck may not affect pregnancy outcome significantly. In others, the nuchal cord may lead to restricted fetal blood flow, oxygen transport, fetal development, fetal movement, and complicated delivery at birth.
Identifier: DOID:9004865
Synonyms: Double Nuchal Cord; Fetal Cord Entanglement; Fetal Cord Entanglements; Quadruple Nuchal Cord; Single Nuchal Cord; Triple Nuchal Cord
Parent terms: is a Fetal Diseases; is a Pregnancy Complications
